# A6JE58
Organism: Rattus norvegicus (translated from human by orthology)
Identifier: A6JE58

Regulation collected from pathway and interaction resources:
1. Binding partners, no direction known: Csnk2a1 [HINT, HuRI; PMID 32707033, 33961781, 35271311]; Lmo3 [HuRI, IntAct; PMID 32296183, 32814053]